Glutathione biosynthesis in Marinobacter nauticus

Class: Sulfur metabolism. Proteins placed by automatic annotation (unreviewed entries).

Sub-pathway: glutathione from L-cysteine and L-glutamate
Step 2 of 2: glutathione synthase (EC 6.3.2.3). Genes: gshB (BEE62_01480, A0A1M2UU61)
  gamma-L-glutamyl-L-cysteine + glycine + ATP = glutathione + ADP + phosphate + H(+) [RHEA:13557]
